Organism: Dioscorea dumetorum
Source: MapMan bin assignment (PLAZA 5.0)

Genes assigned to this bin (1):
- DDU256G0109

MapMan bin: Protein biosynthesis > ribosome biogenesis > large ribosomal subunit (LSU) > LSU proteome > component RPL29
Identifier: 17.1.2.1.30
Parent bin: Protein biosynthesis > ribosome biogenesis > large ribosomal subunit (LSU) > LSU proteome
